Protein degradation > peptidase families > metallopeptidase activities > carboxypeptidase activities
Galdieria sulphuraria, MapMan bin assignment (Mercator4 X4, Ensembl Plants 39)

Identifier: 19.5.5.7
Parent bin: Protein degradation > peptidase families > metallopeptidase activities
Child terms with annotated genes: Protein degradation > peptidase families > metallopeptidase activities > carboxypeptidase activities > SOL carboxypeptidase (1); Protein degradation > peptidase families > metallopeptidase activities > carboxypeptidase activities > M28 carboxypeptidase (3)

Protein degradation > peptidase families > metallopeptidase activities > carboxypeptidase activities > SOL carboxypeptidase (1):
Gasu_56240

Protein degradation > peptidase families > metallopeptidase activities > carboxypeptidase activities > M28 carboxypeptidase (3):
- Gasu_62560 (peptidase)
- Gasu_47080 (peptidase)
- Gasu_59770 (peptidase)
